eugenol and isoeugenol biosynthesis

Organism: Elaeis guineensis
Source: OilpalmCyc enzyme list, placed on PMN pathways by enzyme name (computationally predicted pathway/genome database)

Identifier: PWY-5859
Pathway class: Cinnamate Biosynthesis
Linked pathways: coniferyl alcohol -> phenylpropanoid biosynthesis
Evidence in the reference record: computational

Summary (from the reference record of this pathway):
Eugenol and isoeugenol are scent volatiles of the phenylpropene type that plants emit as attractants and in defense. The phenylpropenes have a phenyl ring with a propenyl side chain derived from coumaryl, coniferyl and sinapyl alcohol which precursors of the lignin biosynthetic pathway [PMID 17912370]. Eugenol has been in the forefront of the spice trade since ancient times, the food-preserving and analgesic properties of eugenol-rich clove has led discoveries of new nations and trade routes. The characteristic scent of basil plant is due to the volatile eugenol, produced by the enzyme eugenol synthase [PMID 17912370]. The antimicrobial properties of neutrophils are shown to be inhibited by eugenol [PMID 18215676]. Different plants emit them in combinations of varying amounts which imparts the distinctive aromas of flowers, in Clarkia the flowers emit an equal mixture of eugenol and isogenol giving them strong scents [PMID 18208524] and in Petunia the flowers emit more isoeugenol and small amounts of eugenol having odor similar to freshly cut herbs. The emission of these scent volatiles are diurnal in Petunia, the maximum being at midnight [PMID 17241449].

Steps:
1. coniferyl alcohol + acetyl-CoA => coniferyl acetate + coenzyme A (EC 2.3.1.224; RXN-9244)
   enzyme: coniferyl alcohol acetyltransferase, encoded by p5.00_sc02587_p0001, p5.00_sc00070_p0027, p5.00_sc00020_p0119, p5.00_sc00281_p0006, p5.00_sc00093_p0016, p5.00_sc00093_p0018
2. coniferyl acetate + NADPH => isoeugenol + acetate + NADP+ (EC 1.1.1.319; RXN-9246)
   no enzyme is linked to this step in the database
3. coniferyl acetate + NADPH => eugenol + acetate + NADP+ (EC 1.1.1.318; RXN-9245)
   enzyme: Eugenol synthase, encoded by p5.00_sc09628_p0001, p5.00_sc00075_p0032, p5.00_sc00089_p0020, p5.00_sc00089_p0021, p5.00_sc00318_p0012, p5.00_sc00036_p0187, p5.00_sc00036_p0190
   enzyme: eugenol synthase, encoded by p5.00_sc00036_p0186, p5.00_sc00036_p0189, p5.00_sc00036_p0192
   follows step 1

Genes (16): p5.00_sc02587_p0001, p5.00_sc00070_p0027, p5.00_sc00020_p0119, p5.00_sc00281_p0006, p5.00_sc00093_p0016, p5.00_sc00093_p0018, p5.00_sc09628_p0001, p5.00_sc00075_p0032, p5.00_sc00089_p0020, p5.00_sc00089_p0021, p5.00_sc00318_p0012, p5.00_sc00036_p0186, p5.00_sc00036_p0187, p5.00_sc00036_p0189, p5.00_sc00036_p0190, p5.00_sc00036_p0192
